# Efferocytosis - Labeo rohita (rohu)
KEGG pathway lroh04148
Organism: Labeo rohita (rohu) (Eukaryotes > Animals > Fishes > Cypriniformes)
Derived from the reference map by orthology, which does not show that the pathway is active here.
Class: Cellular Processes > Transport and catabolism

## Interactions and regulation (reference wiring, genes placed by orthology)
  casp3a/casp3b/127176488 [CASP3] activates xkr9 group (xkr9, xkr7a, xkr7b, xkr4, xkr6a, xkr6b).
  casp3a/casp3b/127176488 [CASP3] inhibits atp8a2 group (atp8a2, atp8a1, atp11b, atp11a, atp11c).
  xkr9 group binds bsg.
  xkr9 group changes state to Phosphatidylserine.
  Phosphatidylserine binds mfge8b/mfge8a, gas6, pros1, adgrb1a and stab1/stab2.
  mfge8b/mfge8a binds itgav.
  itgav binds itgb3a/itgb3b/itgb5.
  itgb3a/itgb3b/itgb5 binds ptk2ab/ptk2aa.
  ptk2ab/ptk2aa phosphorylates bcar1.
  bcar1 binds crkl/crk.
  crkl/crk activates dock1 by binding.
  dock1 activates rac1b group (rac1b, rac1a, 127158366 [RAC1], 127164254 [RAC1], 127168243 [RAC1], 127178200 [RAC1]).
  rac1b group activates abca1b/abca1a/127173411 [ABCA1].
  gas6 binds mertka, 127157584 [AXL] and tyro3.
  mertka indirectly activates mapk3/mapk1.
  mapk3/mapk1 indirectly induces expression of ptgs2a/ptgs2b and atp2a2b group (atp2a2b, atp2a1, atp2a3, atp2a2a, atp2a1l, si:dkey-28b4.8).
  ptgs2a/ptgs2b indirectly activates Prostaglandin E2.
  Prostaglandin E2 activates ptger2a group (ptger2a, ptger2b, ptger4c, ptger4b, ptger4a).
  ptger2a group indirectly activates creb1a/creb1b.
  creb1a/creb1b induces expression of tgfb1b/tgfb1a.
  atp2a2b group indirectly inhibits camk2a group (camk2a, camk2b1, camk2d1, camk2d2, camk2b2, camk2g1, camk2g2).
  camk2a group phosphorylates mapk12b group (mapk12b, mapk11, mapk13, mapk14a, mapk14b, mapk12a, zgc:171775).
  mapk12b group phosphorylates mapkapk2b/mapkapk2a.
  mapkapk2b/mapkapk2a changes state to alox5a/127160167 [ALOX5] (phosphorylation).
  127157584 [AXL] binds elmo1/si:dkey-56f14.7.
  elmo1/si:dkey-56f14.7 binds dock1.
  tyro3 binds elmo1/si:dkey-56f14.7.
  pros1 binds mertka and tyro3.
  adgrb1a binds elmo1/si:dkey-56f14.7.
  stab1/stab2 binds gulp1b/gulp1a/127154564 [GULP1].
  gulp1b/gulp1a/127154564 [GULP1] activates rac1b group.
  atp8a2 group binds cdc50c group (cdc50c, cdc50aa, tmem30b, cdc50ab).
  atp8a2 group changes state to Phosphatidylserine.
  ATP binds p2ry12 group (p2ry12, 127180943 [P2RY2], 127180944 [P2RY2], 127181182 [P2RY6]).
  UTP binds p2ry12 group.
  Sphingosine 1-phosphate binds s1pr1.
  s1pr1 activates nfatc2a group (nfatc2a, nfatc1, nfatc3b, nfatc3a, nfatc4, 127167018 [NFATC2]).
  nfatc2a group induces expression of hif1aa group (hif1aa, hif1al, hif1ab, arnt).
  hif1aa group induces expression of epoa/epob.
  epoa/epob binds epor.
  epor activates jak2a/jak2b.
  jak2a/jak2b phosphorylates mapk3/mapk1.
  mapk3/mapk1 activates cebpb.
  cebpb induces expression of pparg.
  pparg binds rxraa/rxrab/rxrga.
  pparg induces expression of mertka, gas6, mfge8b/mfge8a and cd36.
  thbs1a/thbs1b binds cd36.
  cd36 indirectly activates map2k1/map2k2b/map2k2a.
  map2k1/map2k2b/map2k2a phosphorylates mapk3/mapk1.
  ano6 group (ano6, ano3, ano5a, ano5b, ano11, ano7, ano9b, 127156557 [ANO9]) changes state to Phosphatidylserine.
  pecam1a/pecam1b binds pecam1a/pecam1b.
  pecam1a/pecam1b activates ptpn6.
  adam17a group (adam17a, adam17b, adam10a, adam9a, adam9b, si:ch1073-396h14.1, 127156647 [ADAM10]) inhibits mertka.
  megf10/megf11 binds c1qa/c1qc and gulp1b/gulp1a/127154564 [GULP1].
  c1qa/c1qc binds lrp1ab/lrp1aa and scarf1.
  lrp1ab/lrp1aa binds gulp1b/gulp1a/127154564 [GULP1].
  scarf1 binds gulp1b/gulp1a/127154564 [GULP1].
  rab5ab group (rab5ab, rab5aa, rab5b, rab5c) binds tgfbrap1 group (tgfbrap1, vps8, vps11, vps16, vps18, vps33a, si:ch211-266g18.9).
  S-Adenosyl-L-methionine activates dnmt3ab/dnmt3aa.
  dnmt3ab/dnmt3aa indirectly inhibits dusp4 group (dusp4, dusp5, dusp8a, dusp16, dusp2, dusp7).
  dusp4 group inhibits mapk3/mapk1.
  NAD+ activates sirt1.
  sirt1 activates pbx1a/pbx1b.
  pbx1a/pbx1b induces expression of il10.
  slc66a1 changes state to L-Arginine.
  vps11 group (vps11, vps16, vps18, vps33a, vps39, vps41) binds rab7b group (rab7b, rab7a, zgc:100918, si:dkey-13a21.4).
  lipf activates nr1h3 and pparda/ppardb/pparg.
  nr1h3 induces expression of abca1b/abca1a/127173411 [ABCA1] and tgfb1b/tgfb1a.
  pla2g15 activates pparda/ppardb/pparg.

## Genes
  127160167: arachidonate 5-lipoxygenase [K00461; EC 1.13.11.34]
  alox5a (127175177): arachidonate 5-lipoxygenase [K00461; EC 1.13.11.34]
  lipf (127174375): lysosomal acid lipase/cholesteryl ester hydrolase [K01052; EC 3.1.1.13]
  caspa (127178989): caspase a [K01370; EC 3.4.22.36]
  arg1 (127174327): arginase-1 [K01476; EC 3.5.3.1]
  arg2 (127175275): arginase-2, mitochondrial [K01476; EC 3.5.3.1]
  odc1 (127179593): ornithine decarboxylase [K01581; EC 4.1.1.17]
  casp3a (127164613): caspase-3a [K02187; EC 3.4.22.56]
  casp3b (127176487): caspase-3b [K02187; EC 3.4.22.56]
  127176488: caspase-3-like isoform X1 [K02187; EC 3.4.22.56]
  panx1a (127161142): pannexin-1a [K03443]
  panx1b (127164975): pannexin-1b [K03443]
  pros1 (127169592): protein S [K03908]
  c1qa (127152795): complement C1q subcomponent subunit A [K03986]
  c1qc (127152796): complement C1q subcomponent subunit C [K03988]
  ptger2a (127179265): prostaglandin E receptor 2a (subtype EP2) [K04259]
  ptger2b (127183269): prostaglandin E receptor 2b subtype EP2 [K04259]
  ptger4c (127153300): prostaglandin E receptor 4 (subtype EP4) c [K04261]
  ptger4b (127165171): prostaglandin E receptor 4 (subtype EP4) b [K04261]
  ptger4a (127169904): prostaglandin E receptor 4 (subtype EP4) a [K04261]
  127180943: P2Y purinoceptor 2-like [K04269]
  127180944: P2Y purinoceptor 2-like [K04269]
  127181182: P2Y purinoceptor 3 [K04272]
  s1pr1 (127153945): sphingosine 1-phosphate receptor 1 [K04288]
  p2ry12 (127177759): P2Y purinoceptor 12 [K04298]
  map2k1 (127180735): LOW QUALITY PROTEIN: dual specificity mitogen-activated protein kinase kinase 1 [K04368; EC 2.7.12.2]
  map2k2b (127153291): dual specificity mitogen-activated protein kinase kinase 2b [K04369; EC 2.7.12.2]
  map2k2a (127153476): dual specificity mitogen-activated protein kinase kinase 2a [K04369; EC 2.7.12.2]
  mapk3 (127162808): mitogen-activated protein kinase 3 [K04371; EC 2.7.11.24]
  mapk1 (127164820): mitogen-activated protein kinase 1 [K04371; EC 2.7.11.24]
  127158366: ras-related C3 botulinum toxin substrate 1 [K04392]
  rac1b (127162984): ras-related C3 botulinum toxin substrate 1b [K04392]
  127164254: ras-related C3 botulinum toxin substrate 1 [K04392]
  127168243: ras-related C3 botulinum toxin substrate 1-like [K04392]
  rac1a (127174083): ras-related C3 botulinum toxin substrate 1 [K04392]
  127178200: ras-related C3 botulinum toxin substrate 1-like [K04392]
  casp21 (127152218): caspase 21, apoptosis-related cysteine peptidase [K04397; EC 3.4.22.60]
  casp7 (127174398): caspase-7 [K04397; EC 3.4.22.60]
  crkl (127152559): crk-like protein [K04438]
  crk (127177264): adapter molecule crk [K04438]
  zgc:171775 (127154860): STKc_p38 domain-containing protein [K04441; EC 2.7.11.24]
  mapk12b (127160702): mitogen-activated protein kinase 12b [K04441; EC 2.7.11.24]
  mapk11 (127160703): mitogen-activated protein kinase 11 [K04441; EC 2.7.11.24]
  mapk13 (127169462): mitogen-activated protein kinase 13 [K04441; EC 2.7.11.24]
  mapk14a (127169667): mitogen-activated protein kinase 14A isoform X1 [K04441; EC 2.7.11.24]
  mapk14b (127173065): LOW QUALITY PROTEIN: mitogen-activated protein kinase 14B [K04441; EC 2.7.11.24]
  mapk12a (127180572): mitogen-activated protein kinase 12 [K04441; EC 2.7.11.24]
  mapkapk2b (127169970): MAP kinase-activated protein kinase 2b [K04443; EC 2.7.11.1]
  mapkapk2a (127173203): MAP kinase-activated protein kinase 2 [K04443; EC 2.7.11.1]
  nfatc1 (127182089): nuclear factor of activated T-cells, cytoplasmic 1 [K04446]
  jak2a (127162116): tyrosine-protein kinase JAK2a [K04447; EC 2.7.10.2]
  jak2b (127165239): tyrosine-protein kinase JAK2 [K04447; EC 2.7.10.2]
  dusp4 (127152260): dual specificity protein phosphatase 4 [K04459; EC 3.1.3.16, 3.1.3.48]
  dusp5 (127153933): dual specificity protein phosphatase 5 [K04459; EC 3.1.3.16, 3.1.3.48]
  dusp8a (127156373): dual specificity protein phosphatase 8 isoform X1 [K04459; EC 3.1.3.16, 3.1.3.48]
  dusp16 (127164146): dual specificity protein phosphatase 16 [K04459; EC 3.1.3.16, 3.1.3.48]
  dusp2 (127170295): dual specificity protein phosphatase 2 [K04459; EC 3.1.3.16, 3.1.3.48]
  dusp7 (127173115): dual specificity protein phosphatase 7 [K04459; EC 3.1.3.16, 3.1.3.48]
  pparda (127162523): peroxisome proliferator-activated receptor delta [K04504]
  ppardb (127169476): peroxisome proliferator-activated receptor delta b isoform X1 [K04504]
  camk2a (127152422): calcium/calmodulin-dependent protein kinase type II subunit alpha isoform X1 [K04515; EC 2.7.11.17]
  camk2b1 (127165937): calcium/calmodulin-dependent protein kinase (CaM kinase) II beta 1 isoform X1 [K04515; EC 2.7.11.17]
  camk2d1 (127167888): calcium/calmodulin-dependent protein kinase type II delta 1 chain isoform X1 [K04515; EC 2.7.11.17]
  camk2d2 (127169829): calcium/calmodulin-dependent protein kinase type II delta 2 chain isoform X1 [K04515; EC 2.7.11.17]
  camk2b2 (127171585): LOW QUALITY PROTEIN: calcium/calmodulin-dependent protein kinase type II subunit beta [K04515; EC 2.7.11.17]
  camk2g1 (127174003): calcium/calmodulin-dependent protein kinase (CaM kinase) II gamma 1 isoform X1 [K04515; EC 2.7.11.17]
  camk2g2 (127174722): calcium/calmodulin-dependent protein kinase type II subunit gamma isoform X1 [K04515; EC 2.7.11.17]
  lrp1ab (127155169): low-density lipoprotein receptor-related protein 1 isoform X1 [K04550]
  lrp1aa (127173214): low-density lipoprotein receptor-related protein 1 isoform X1 [K04550]
  adgrb1a (127178420): LOW QUALITY PROTEIN: adhesion G protein-coupled receptor B1 [K04596]
  127163396: sphingosine kinase 1 [K04718; EC 2.7.1.91]
  sphk2 (127178560): sphingosine kinase 2 [K04718; EC 2.7.1.91]
  epor (127162089): erythropoietin receptor [K05079]
  127157584: tyrosine-protein kinase receptor UFO [K05115; EC 2.7.10.1]
  tyro3 (127179985): tyrosine-protein kinase receptor TYRO3 [K05116; EC 2.7.10.1]
  mertka (127175034): tyrosine-protein kinase Mer [K05117; EC 2.7.10.1]
  epoa (127168807): LOW QUALITY PROTEIN: erythropoietin [K05437]
  epob (127172538): erythropoietin b isoform X1 [K05437]
  il10 (127173204): interleukin-10 [K05443]
  gas6 (127169620): growth arrest-specific protein 6 [K05464]
  127173411: phospholipid-transporting ATPase ABCA1-like isoform X1 [K05641]
  abca1b (127175873): phospholipid-transporting ATPase ABCA1b [K05641]
  abca1a (127178156): phospholipid-transporting ATPase ABCA1a isoform X1 [K05641]
  ptpn6 (127178613): tyrosine-protein phosphatase non-receptor type 6 [K05697; EC 3.1.3.48]
  ptk2ab (127178815): focal adhesion kinase 1 isoform X1 [K05725; EC 2.7.10.2]
  ptk2aa (127181451): protein tyrosine kinase 2aa isoform X1 [K05725; EC 2.7.10.2]
  bcar1 (127180490): LOW QUALITY PROTEIN: breast cancer anti-estrogen resistance protein 1 [K05726]
  atp2a2b (127152646): P-type Ca2+ transporter type 2A [K05853; EC 7.2.2.10]
  atp2a1 (127162918): P-type Ca2+ transporter type 2A [K05853; EC 7.2.2.10]
  atp2a3 (127165113): P-type Ca2+ transporter type 2A [K05853; EC 7.2.2.10]
  si:dkey-28b4.8 (127166720): P-type Ca2+ transporter type 2A [K05853; EC 7.2.2.10]
  atp2a2a (127169709): P-type Ca2+ transporter type 2A [K05853; EC 7.2.2.10]
  atp2a1l (127174268): P-type Ca2+ transporter type 2A [K05853; EC 7.2.2.10]
  creb1a (127170599): cyclic AMP-responsive element-binding protein 1a [K05870]
  creb1b (127170673): cyclic AMP-responsive element-binding protein 1b [K05870]
  adam17a (127179302): disintegrin and metalloproteinase domain-containing protein 17a isoform X1 [K06059; EC 3.4.24.86]
  adam17b (127182844): disintegrin and metalloproteinase domain-containing protein 17 [K06059; EC 3.4.24.86]
  pla2g15 (127156523): lysophospholipase III [K06129; EC 3.1.1.5]
  cd36 (127163945): platelet glycoprotein 4 [K06259]
  pecam1a (127162904): LOW QUALITY PROTEIN: platelet endothelial cell adhesion molecule [K06471]
  pecam1b (127166704): platelet endothelial cell adhesion molecule [K06471]
  itgav (127170570): integrin alpha-V [K06487]
  itgb3a (127163361): integrin beta-3a [K06493]
  itgb3b (127173872): LOW QUALITY PROTEIN: integrin beta-3b [K06493]
  bsg (127153128): basigin isoform X1 [K06535]
  itgb5 (127170828): integrin beta-5 [K06588]
  si:ch1073-396h14.1 (127153704): disintegrin and metalloproteinase domain-containing protein 10 [K06704; EC 3.4.24.81]
  127156647: disintegrin and metalloproteinase domain-containing protein 10 [K06704; EC 3.4.24.81]
  adam10a (127168228): disintegrin and metalloproteinase domain-containing protein 10 isoform X1 [K06704; EC 3.4.24.81]
  adam9a (127169335): disintegrin and metalloproteinase domain-containing protein 9 isoform X1 [K06834; EC 3.4.24.-]
  adam9b (127174600): disintegrin and metalloproteinase domain-containing protein 9 [K06834; EC 3.4.24.-]
  ptpn11b (127154521): tyrosine-protein phosphatase non-receptor type 11 [K07293; EC 3.1.3.48]
  ptpn11a (127172148): tyrosine-protein phosphatase non-receptor type 11 [K07293; EC 3.1.3.48]
  slc2a1a (127154756): solute carrier family 2, facilitated glucose transporter member 1a isoform X1 [K07299]
  slc2a1b (127166703): solute carrier family 2, facilitated glucose transporter member 1 [K07299]
  slc2a1c (127180059): solute carrier family 2, facilitated glucose transporter member 1 [K07299]
  rab14 (127164943): ras-related protein Rab-14 [K07881]
  rab14l (127166000): RAB14, member RAS oncogene family, like [K07881]
  rab5ab (127178892): RAB5A, member RAS oncogene family, b [K07887]
  rab5aa (127181597): RAB5A, member RAS oncogene family, a [K07887]
  rab5b (127171018): ras-related protein Rab-5B [K07888]
  rab5c (127155639): ras-related protein Rab-5C [K07889]
  rab7b (127169619): ras-related protein Rab-7b [K07897; EC 3.6.5.2]
  zgc:100918 (127172142): ras-related protein rab7-like [K07897; EC 3.6.5.2]
  si:dkey-13a21.4 (127173325): ras-related protein rab7 isoform X1 [K07897; EC 3.6.5.2]
  rab7a (127173335): ras-related protein Rab-7a [K07897; EC 3.6.5.2]
  slc16a1b (127170089): monocarboxylate transporter 1b [K08179]
  hif1aa (127175399): hypoxia inducible factor 1 subunit alpha a [K08268]
  hif1al (127177662): LOW QUALITY PROTEIN: hypoxia inducible factor 1 subunit alpha, like [K08268]
  hif1ab (127182732): hypoxia inducible factor 1 subunit alpha b [K08268]
  si:dkey-165a24.9 (127167767): probable G-protein coupled receptor 132 [K08426]
  gpr132a (127179971): probable G-protein coupled receptor 132 [K08426]
  gpr132b (127182586): probable G-protein coupled receptor 132b [K08426]
  rxraa (127152407): retinoic acid receptor RXR-alpha-A isoform X1 [K08524]
  rxrab (127166202): retinoic acid receptor RXR-alpha-B isoform X1 [K08524]
  rxrga (127181814): retinoic acid receptor RXR-gamma-A isoform X1 [K08524]
  pparg (127172994): peroxisome proliferator-activated receptor gamma isoform X1 [K08530]
  nr1h3 (127168398): oxysterols receptor LXR-alpha [K08536]
  127155916: carnitine O-palmitoyltransferase 1, liver isoform [K08765; EC 2.3.1.21]
  cpt1a2b (127156528): carnitine O-palmitoyltransferase 1, liver isoform isoform X1 [K08765; EC 2.3.1.21]
  cpt1ab (127156948): carnitine O-palmitoyltransferase 1, liver isoform isoform X1 [K08765; EC 2.3.1.21]
  cpt1aa (127168471): carnitine palmitoyltransferase 1Aa (liver) [K08765; EC 2.3.1.21]
  cpt1b (127180869): LOW QUALITY PROTEIN: carnitine O-palmitoyltransferase 1, muscle isoform [K08765; EC 2.3.1.21]
  arnt (127178017): aryl hydrocarbon receptor nuclear translocator isoform X1 [K09097]
  pbx1a (127153227): pre-B-cell leukemia homeobox 1a isoform X1 [K09355]
  pbx1b (127167036): pre-B-cell leukemia transcription factor 1b isoform X1 [K09355]
  cebpb (127169779): CCAAT/enhancer-binding protein beta [K10048]
  ch25hl3 (127165184): cholesterol 25-hydroxylase [K10223; EC 1.14.99.38]
  ch25h (127174377): cholesterol 25-hydroxylase [K10223; EC 1.14.99.38]
  ch25hl1.2 (127180391): cholesterol 25-hydroxylase [K10223; EC 1.14.99.38]
  ch25hl1.1 (127181129): cholesterol 25-hydroxylase [K10223; EC 1.14.99.38]
  sirt1 (127175514): NAD-dependent protein deacetylase sirtuin-1 [K11411; EC 2.3.1.286]
  ptgs2a (127180465): prostaglandin-endoperoxide synthase 2 [K11987; EC 1.14.99.1]
  ptgs2b (127182997): prostaglandin-endoperoxide synthase 2 [K11987; EC 1.14.99.1]
  si:dkey-56f14.7 (127178150): engulfment and cell motility protein 1 [K12366]
  elmo1 (127181589): engulfment and cell motility protein 1 [K12366]
  sgk1 (127154517): serine/threonine-protein kinase Sgk1 isoform X1 [K13302; EC 2.7.11.1]
  sgk2b (127178243): serine/threonine-protein kinase Sgk2b [K13302; EC 2.7.11.1]
  si:ch211-195b13.1 (127181632): STKc_SGK domain-containing protein isoform X1 [K13302; EC 2.7.11.1]
  tgfb1b (127152294): transforming growth factor beta-1 proprotein [K13375]
  tgfb1a (127177456): transforming growth factor, beta 1a [K13375]
  dock1 (127173764): dedicator of cytokinesis protein 1 isoform X1 [K13708]
  atp8a2 (127155933): phospholipid-transporting ATPase [K14802; EC 7.6.2.1]
  atp8a1 (127175878): phospholipid-transporting ATPase [K14802; EC 7.6.2.1]
  pla2g6 (127153886): calcium-independent phospholipase A2 [K16343; EC 3.1.1.4]
  thbs1a (127179534): thrombospondin-1 [K16857]
  thbs1b (127182985): thrombospondin-1 isoform X1 [K16857]
  mfge8b (127156742): milk fat globule EGF and factor V/VIII domain containing b isoform X1 [K17253]
  mfge8a (127168475): milk fat globule EGF and factor V/VIII domain containing a [K17253]
  nfatc2a (127155041): LOW QUALITY PROTEIN: nuclear factor of activated T-cells, cytoplasmic 2 [K17332]
  127167018: nuclear factor of activated T-cells, cytoplasmic 2 [K17332]
  nfatc3b (127156555): nuclear factor of activated T-cells, cytoplasmic 3 [K17333]
  nfatc3a (127168966): nuclear factor of activated T-cells, cytoplasmic 3 isoform X1 [K17333]
  nfatc4 (127172772): nuclear factor of activated T-cells, cytoplasmic 4 isoform X1 [K17334]
  dnmt3ab (127179451): DNA (cytosine-5)-methyltransferase 3A isoform X1 [K17398; EC 2.1.1.37]
  dnmt3aa (127183334): DNA (cytosine-5-)-methyltransferase 3 alpha a isoform X1 [K17398; EC 2.1.1.37]
  stab2 (127164085): stabilin-2 [K19013]
  stab1 (127153512): stabilin-1 [K19020]
  ano5a (127156556): anoctamin-5 [K19480]
  ano5b (127168447): anoctamin-5 [K19480]
  ano3 (127156554): anoctamin-3 [K19498]
  ano6 (127164145): anoctamin-6 [K19500]
  ano11 (127154712): anoctamin-7 [K19501]
  ano7 (127177207): anoctamin-7 [K19501]
  127156557: anoctamin-9 [K19503]
  ano9b (127168702): anoctamin-9 [K19503]
  tgfbrap1 (127167153): transforming growth factor-beta receptor-associated protein 1 homolog [K20177]
  si:ch211-266g18.9 (127180027): transforming growth factor-beta receptor-associated protein 1 [K20177]
  vps8 (127163218): vacuolar protein sorting-associated protein 8 homolog isoform X1 [K20178]
  vps11 (127172336): vacuolar protein sorting-associated protein 11 homolog [K20179]
  vps16 (127167240): vacuolar protein sorting-associated protein 16 homolog [K20180]
  vps18 (127183273): vacuolar protein sorting-associated protein 18 homolog [K20181]
  vps33a (127166174): vacuolar protein sorting-associated protein 33A [K20182]
  vps39 (127179594): vam6/Vps39-like protein [K20183]
  vps41 (127155606): vacuolar protein sorting-associated protein 41 homolog isoform X1 [K20184]
  127154564: PTB domain-containing engulfment adapter protein 1 isoform X1 [K23285]
  gulp1b (127166567): PTB domain-containing engulfment adapter protein 1 isoform X1 [K23285]
  gulp1a (127170413): PTB domain-containing engulfment adapter protein 1 isoform X1 [K23285]
  slc66a1 (127170283): lysosomal amino acid transporter 1 homolog [K23678]
  megf10 (127162562): multiple epidermal growth factor-like domains protein 10 isoform X1 [K24068]
  megf11 (127180729): multiple epidermal growth factor-like domains protein 11 isoform X1 [K24068]
  scarf1 (127177287): scavenger receptor class F member 1 isoform X1 [K24318]
  xkr7a (127154486): XK-related protein 4/6/7 [K26811]
  xkr7b (127154889): XK-related protein 4/6/7 [K26811]
  xkr4 (127176787): XK-related protein 4/6/7 [K26811]
  xkr6a (127180067): XK-related protein 4/6/7 [K26811]
  xkr6b (127182761): XK-related protein 4/6/7 [K26811]
  xkr9 (127155430): XK-related protein 9 [K26814]
  atp11b (127153890): phospholipid-transporting ATPase [K26934; EC 7.6.2.1]
  atp11a (127159364): phospholipid-transporting ATPase [K26934; EC 7.6.2.1]
  atp11c (127176331): phospholipid-transporting ATPase [K26934; EC 7.6.2.1]
  cdc50c (127170750): cell cycle control protein 50 [K26935]
  cdc50aa (127179600): cell cycle control protein 50 [K26935]
  tmem30b (127179665): cell cycle control protein 50 [K26935]
  cdc50ab (127183353): cell cycle control protein 50 [K26935]
